Organism: Lotus japonicus
Source: MapMan bin assignment (MapMan store resource 543)

Genes assigned to this bin (1):
- lotjagi3g1v0432400

MapMan bin: Protein modification > phosphorylation > protein serine/threonine phosphatase superfamily > PPP Fe-Zn-dependent phosphatase families > PP1-class phosphatase complex > regulatory component PP1R
Identifier: 18.4.25.1.1.2
Parent bin: Protein modification > phosphorylation > protein serine/threonine phosphatase superfamily > PPP Fe-Zn-dependent phosphatase families > PP1-class phosphatase complex
